Glycolysis in Erysipelothrix inopinata

Class: Carbohydrate degradation. Proteins placed by automatic annotation (unreviewed entries).

Sub-pathway: D-glyceraldehyde 3-phosphate and glycerone phosphate from D-glucose
Step 2 of 4: glucose-6-phosphate isomerase (EC 5.3.1.9). Genes: pgi (H9L01_02140, A0A7G9S013)
  alpha-D-glucose 6-phosphate = beta-D-fructose 6-phosphate [RHEA:11816]
Step 3 of 4: diphosphate--fructose-6-phosphate 1-phosphotransferase (EC 2.7.1.90). Genes: pfp (H9L01_00225, A0A7G9RZ19)
  beta-D-fructose 6-phosphate + diphosphate = beta-D-fructose 1,6-bisphosphate + phosphate + H(+) [RHEA:13613]
Step 3 of 4: 6-phosphofructokinase (EC 2.7.1.11). Genes: pfkA (H9L01_08885, A0A7G9RY01)
  beta-D-fructose 6-phosphate + ATP = beta-D-fructose 1,6-bisphosphate + ADP + H(+) [RHEA:16109]

Sub-pathway: D-glyceraldehyde 3-phosphate from glycerone phosphate
Step 1 of 1: triose-phosphate isomerase (EC 5.3.1.1). Genes: tpiA (H9L01_04755, A0A7G9S1E4)
  D-glyceraldehyde 3-phosphate = dihydroxyacetone phosphate [RHEA:18585]

Sub-pathway: pyruvate from D-glyceraldehyde 3-phosphate
Step 2 of 5: phosphoglycerate kinase (EC 2.7.2.3). Genes: pgk (H9L01_04750, A0A7G9S1E3)
  (2R)-3-phosphoglycerate + ATP = (2R)-3-phospho-glyceroyl phosphate + ADP [RHEA:14801]
Step 3 of 5: phosphoglycerate mutase (2,3-diphosphoglycerate-dependent) (EC 5.4.2.11); phosphoglycerate mutase (2,3-diphosphoglycerate-independent) (EC 5.4.2.12). Genes: H9L01_07040 (A0A7G9RWZ9), gpmA (H9L01_07095, A0A7G9RX08)
  (2R)-2-phosphoglycerate = (2R)-3-phosphoglycerate [RHEA:15901]
Step 4 of 5: phosphopyruvate hydratase (EC 4.2.1.11). Genes: eno (H9L01_04760, A0A7G9S1E5)
  (2R)-2-phosphoglycerate = phosphoenolpyruvate + H2O [RHEA:10164]
Step 5 of 5: pyruvate kinase (EC 2.7.1.40). Genes: pyk (H9L01_08880, A0A7G9RY00)
  pyruvate + ATP = phosphoenolpyruvate + ADP + H(+) [RHEA:18157]

Not placed at a step:
Other members. Genes: H9L01_09900 (A0A7G9RYI9)
